Organism: Mus musculus (translated from human by orthology)

Regulation collected from pathway and interaction resources:
1. Foxp3 (Forkhead box protein P3) regulates transcription of [this gene product] [HTRIdb; PMID 20554955]

Target: Dytn
Identifier: A2CI98
Protein name: Dystrotelin